Hydrogen sulfide biosynthesis in Vreelandella sulfidaeris

Class: Sulfur metabolism. Proteins placed by automatic annotation (unreviewed entries).

Sub-pathway: sulfite from sulfate
Step 1 of 3: sulfate adenylyltransferase (EC 2.7.7.4). Genes: cysN (DQ400_02770, A0A365TU92), cysD (DQ400_03385, A0A365TUK7), cysD (DQ400_02775, A0A365TVI7)
  sulfate + ATP + H(+) = adenosine 5'-phosphosulfate + diphosphate [RHEA:18133]
Step 1 of 3: sulfate adenylyltransferase (EC 2.7.7.4); adenylyl-sulfate kinase (EC 2.7.1.25). Genes: cysN (DQ400_03380, A0A365TUM8)
  sulfate + ATP + H(+) = adenosine 5'-phosphosulfate + diphosphate [RHEA:18133]
  adenosine 5'-phosphosulfate + ATP = 3'-phosphoadenylyl sulfate + ADP + H(+) [RHEA:24152]
